Organism: Blastopirellula marina. Proteins placed by automatic annotation (unreviewed entries).

Member: thymidylate synthase (EC 2.1.1.45). Genes: thyA (C5Y96_12690, A0A2S8FG93), thyA (C5Y83_18580, A0A2S8FJ93), thyA (C5Y98_18345, A0A2S8FLQ1)
  dUMP + (6R)-5,10-methylene-5,6,7,8-tetrahydrofolate = 7,8-dihydrofolate + dTMP [RHEA:12104]

Pathway: dTTP biosynthesis (pyrimidine metabolism) in Blastopirellula marina.
